beta-Alanine metabolism - Parasedimentitalea psychrophila
KEGG pathway ppso00410
Organism: Parasedimentitalea psychrophila (Prokaryotes > Bacteria > Alphaproteobacteria > Parasedimentitalea)
The steps and any description are KEGG's general ones. This genome's genes are matched to them by orthology.
Class: Metabolism > Metabolism of other amino acids

## Pyrimidine degradation, uracil => beta-alanine, thymine => 3-aminoisobutanoate (module M00046, complete in this genome)
1. Uracil <=> 5,6-Dihydrouracil. 5,6-Dihydrouracil + NAD+ <=> Uracil + NADH + H+ (R00977, EC 1.3.1.1). Catalysed by dihydropyrimidine dehydrogenase (NAD+) subunit PreT: QPJ95_22800; dihydropyrimidine dehydrogenase (NAD+) subunit PreA: preA (QPJ95_22795).
2. 5,6-Dihydrouracil <=> 3-Ureidopropionate. 5,6-Dihydrouracil + H2O <=> 3-Ureidopropionate (R02269, EC 3.5.2.2). Catalysed by dihydropyrimidinase: hydA (QPJ95_22780), hydA (QPJ95_11090).
3. 3-Ureidopropionate <=> beta-Alanine. 3-Ureidopropionate + H2O <=> beta-Alanine + CO2 + Ammonia (R00905, EC 3.5.1.6). Catalysed by beta-ureidopropionase / N-carbamoyl-L-amino-acid hydrolase: QPJ95_22785, QPJ95_09080.
4. New starting compound: Thymine => (R)-5,6-Dihydrothymine. (R)-5,6-Dihydrothymine + NAD+ <=> Thymine + NADH + H+ (R11026, EC 1.3.1.1). Catalysed by dihydropyrimidine dehydrogenase (NAD+) subunit PreT: QPJ95_22800; dihydropyrimidine dehydrogenase (NAD+) subunit PreA: preA.
5. (R)-5,6-Dihydrothymine => (R)-3-Ureidoisobutyrate. (R)-5,6-Dihydrothymine + H2O <=> (R)-3-Ureidoisobutyrate (R03055, EC 3.5.2.2). Catalysed by dihydropyrimidinase: hydA.
6. (R)-3-Ureidoisobutyrate => (R)-3-Amino-2-methylpropanoate. (R)-3-Ureidoisobutyrate + H2O <=> (R)-3-Amino-2-methylpropanoate + CO2 + Ammonia (R04666, EC 3.5.1.6). Catalysed by beta-ureidopropionase / N-carbamoyl-L-amino-acid hydrolase: QPJ95_22785, QPJ95_09080.

## Further reactions
  Propenoyl-CoA <=> 3-Hydroxypropionyl-CoA. 3-Hydroxypropionyl-CoA <=> Propenoyl-CoA + H2O (R03045, EC 4.2.1.17). Catalysed by 3-hydroxyacyl-CoA dehydrogenase / enoyl-CoA hydratase / 3-hydroxybutyryl-CoA epimerase: QPJ95_23130.
  3-Oxopropanoate => Acetyl-CoA. 3-Oxopropanoate + CoA + NAD+ <=> Acetyl-CoA + CO2 + NADH + H+ (R00705, EC 1.2.1.18, 1.2.1.27). Catalysed by malonate-semialdehyde dehydrogenase (acetylating) / methylmalonate-semialdehyde dehydrogenase: QPJ95_13025.
  3-Oxopropanoate => Acetyl-CoA. 3-Oxopropanoate + CoA + NADP+ <=> Acetyl-CoA + CO2 + NADPH + H+ (R00706, EC 1.2.1.18). Catalysed by malonate-semialdehyde dehydrogenase (acetylating) / methylmalonate-semialdehyde dehydrogenase: QPJ95_13025.
  beta-Alanine => Pantothenate. ATP + (R)-Pantoate + beta-Alanine <=> AMP + Diphosphate + Pantothenate (R02473, EC 6.3.2.1). Catalysed by pantoate--beta-alanine ligase: panC (QPJ95_07070).
  Malonyl-CoA => Acetyl-CoA. Malonyl-CoA <=> Acetyl-CoA + CO2 (R00233, EC 4.1.1.9). Catalysed by malonyl-CoA decarboxylase: QPJ95_14560.
  3-Aminopropanal => beta-Alanine. 3-Aminopropanal + NAD+ + H2O <=> beta-Alanine + NADH + H+ (R00904, EC 1.2.1.3). Catalysed by aldehyde dehydrogenase (NAD+): QPJ95_22090, QPJ95_07105, QPJ95_08910, QPJ95_09010.
  4-Aminobutyraldehyde => 4-Aminobutanoate. 4-Aminobutyraldehyde + NAD+ + H2O <=> 4-Aminobutanoate + NADH + H+ (R02549, EC 1.2.1.3). Catalysed by aldehyde dehydrogenase (NAD+): QPJ95_22090, QPJ95_07105, QPJ95_08910, QPJ95_09010.

## Modules complete in this genome
  Pyrimidine degradation, uracil => beta-alanine, thymine => 3-aminoisobutanoate (M00046)
